One subsystem of EMBL GEMs Paenibacillus macerans 8244, a genome-scale metabolic model of Paenibacillus macerans 8244: 36 reactions and 34 genes.
The model file names no subsystems; reactions are grouped by the subsystem or pathway that their identifiers have in BiGG, VMH, KEGG or MetaCyc, so a group may be only a fragment of its pathway.

- 4-Aminobutanoate [extracellular space] + H+ [extracellular space] <=> 4-Aminobutanoate [cytosol] + H+ [cytosol]. 4 aminobutyrate reversible transport in via proton symport, encoded by DYE26_RS28185 [WP_036619678_1] or DYE26_RS15415 [WP_036625213_1].
- Acetoacetate [extracellular space] + H+ [extracellular space] <=> Acetoacetate [cytosol] + H+ [cytosol]. Acetoacetate transport via proton symport, no gene assigned.
- Acetaldehyde [extracellular space] <=> Acetaldehyde [cytosol]. Acetaldehyde reversible transport, spontaneous (no gene).
- L-Arginine [extracellular space] + H+ [extracellular space] => L-Arginine [cytosol] + H+ [cytosol]. L arganine reversible transport via proton symport, encoded by bcaP [WP_036619121_1] or DYE26_RS15415 [WP_036625213_1].
- L-Aspartate [extracellular space] + 3 H+ [extracellular space] => L-Aspartate [cytosol] + 3 H+ [cytosol]. L-asparate transport via proton symport (3 H), encoded by DYE26_RS13260 [WP_036624532_1].
- Benzoate [extracellular space] <=> Benzoate [cytosol]. Benzoate transport (diffusion), spontaneous (no gene).
- 1,5-Diaminopentane [cytosol] + H+ [extracellular space] + L-Lysine [extracellular space] => H+ [cytosol] + L-Lysine [cytosol] + 1,5-Diaminopentane [extracellular space]. Lysine/Cadaverine antiporter, no gene assigned.
- Citrate [extracellular space] + H+ [extracellular space] => Citrate [cytosol] + H+ [cytosol]. Citrate reversible transport via symport, encoded by DYE26_RS11120 [WP_036624090_1].
- CO2 [extracellular space] <=> CO2 [cytosol]. CO2 transporter via diffusion, spontaneous (no gene).
- ATP [cytosol] + H2O [cytosol] + Deoxyribose [extracellular space] => ADP [cytosol] + H+ [cytosol] + Phosphate [cytosol] + Deoxyribose [cytosol]. Deoxyribose transport via ABC system, encoded by fucU [WP_036620985_1] and DYE26_RS13210 [WP_036624515_1] and DYE26_RS13215 [WP_036624518_1] and rbsB [WP_036624520_1].
- Ethanolamine [extracellular space] <=> Ethanolamine [cytosol]. Ethanolamine transport via diffusion  extracellular, no gene assigned.
- L-Fucose [extracellular space] + H+ [extracellular space] <=> L-Fucose [cytosol] + H+ [cytosol]. L-fucose transport via proton symport, no gene assigned.
- Fumarate [extracellular space] + 3 H+ [extracellular space] => Fumarate [cytosol] + 3 H+ [cytosol]. Fumarate transport via proton symport (3 H), encoded by DYE26_RS13260 [WP_036624532_1].
- D-Glucose [extracellular space] + H+ [extracellular space] => D-Glucose [cytosol] + H+ [cytosol]. D-glucose transport in via proton symport, encoded by DYE26_RS06390 [WP_036623017_1].
- Glycerol [cytosol] <=> Glycerol [extracellular space]. Glycerol transport via channel, encoded by DYE26_RS13405 [WP_036624582_1] or DYE26_RS29410 [WP_051985283_1].
- Glycine [extracellular space] + H+ [extracellular space] <=> Glycine [cytosol] + H+ [cytosol]. Glycine reversible transport via proton symport, encoded by DYE26_RS24035 [WP_036618431_1].
- Guanine [extracellular space] + H+ [extracellular space] => Guanine [cytosol] + H+ [cytosol]. Guanine reversible transport via proton symport, encoded by DYE26_RS18235 [WP_036626068_1].
- H2O [extracellular space] <=> H2O [cytosol]. H2O transport via diffusion, encoded by DYE26_RS24150 [WP_036618495_1] (can also be spontaneous).
- Hydrogen sulfide [extracellular space] <=> Hydrogen sulfide [cytosol]. H2St, spontaneous (no gene).
- H+ [extracellular space] + Hypoxanthine [extracellular space] => H+ [cytosol] + Hypoxanthine [cytosol]. Hypoxanthine reversible transport via proton symport, encoded by DYE26_RS18235 [WP_036626068_1].
- H+ [extracellular space] + L-Idonate [extracellular space] <=> H+ [cytosol] + L-Idonate [cytosol]. L-idonate transport via proton symport, reversible (EC 3.6.3), encoded by DYE26_RS08650 [WP_036623663_1].
- H+ [extracellular space] + Potassium [extracellular space] => H+ [cytosol] + Potassium [cytosol]. Potassium reversible transport  via proton symport, encoded by DYE26_RS28805 [WP_036619800_1] or DYE26_RS21135 [WP_036626871_1] or (DYE26_RS28805 [WP_036619800_1] and DYE26_RS29845 [WP_051985826_1]).
- H+ [extracellular space] + L-Lysine [extracellular space] => H+ [cytosol] + L-Lysine [cytosol]. L lysine reversible transport via proton symport, encoded by DYE26_RS28315 [WP_036619706_1].
- 3 H+ [extracellular space] + L-Malate [extracellular space] => 3 H+ [cytosol] + L-Malate [cytosol]. Malate transport via proton symport (3 H), encoded by DYE26_RS13260 [WP_036624532_1].
- H+ [extracellular space] + D-Mannose [extracellular space] => H+ [cytosol] + D-Mannose [cytosol]. D mannose transport in via proton symport, encoded by DYE26_RS06390 [WP_036623017_1].
- Sodium [cytosol] + H+ [extracellular space] => H+ [cytosol] + Sodium [extracellular space]. Sodium proton antiporter  HNA is 11, encoded by DYE26_RS19460 [WP_036626441_1] or DYE26_RS21170 [WP_036626888_1] or DYE26_RS21175 [WP_036626889_1] or DYE26_RS21180 [WP_036626890_1] or DYE26_RS21185 [WP_036626893_1] or DYE26_RS21190 [WP_036626894_1] or DYE26_RS21195 [WP_036626895_1] or WP_082208120.1.
- Ammonium [extracellular space] <=> Ammonium [cytosol]. Ammonia reversible transport, encoded by DYE26_RS12160 [WP_036624254_1] (can also be spontaneous).
- Nitric oxide [extracellular space] <=> Nitric oxide [cytosol]. NO transport (diffusion), no gene assigned.
- O2 [extracellular space] <=> O2 [cytosol]. O2 transport  diffusion, spontaneous (no gene).
- H+ [extracellular space] + Phosphate [extracellular space] <=> H+ [cytosol] + Phosphate [cytosol]. Phosphate reversible transport via symport, encoded by DYE26_RS17405 [WP_036625809_1].
- H+ [extracellular space] + L-Proline [extracellular space] <=> H+ [cytosol] + L-Proline [cytosol]. L proline reversible transport via proton symport, encoded by DYE26_RS02955 [WP_036622071_1].
- Sodium [extracellular space] + L-Serine [extracellular space] => Sodium [cytosol] + L-Serine [cytosol]. L-serine via sodium symport, encoded by sstT [WP_036623617_1].
- 2 Sodium [extracellular space] + Sulfate [extracellular space] => 2 Sodium [cytosol] + Sulfate [cytosol]. SO4t4 2, encoded by DYE26_RS28740 [WP_036619783_1].
- Spermidine [cytosol] + H+ [extracellular space] => H+ [cytosol] + Spermidine [extracellular space]. Spermidine transport out via proton antiport, encoded by DYE26_RS10435 [WP_036623984_1].
- 3 H+ [extracellular space] + Succinate [extracellular space] => 3 H+ [cytosol] + Succinate [cytosol]. Succintate transport via proton symport (3 H), encoded by DYE26_RS13260 [WP_036624532_1].
- Sodium [extracellular space] + L-Threonine [extracellular space] => Sodium [cytosol] + L-Threonine [cytosol]. L-threonine  via sodium symport, encoded by sstT [WP_036623617_1].

Subsystem: Transport, extracellular